Carbohydrate metabolism > starch metabolism > biosynthesis
Chara braunii, MapMan bin assignment (PLAZA 5.0)

Identifier: 3.2.2
Parent bin: Carbohydrate metabolism > starch metabolism
Child terms with annotated genes: Carbohydrate metabolism > starch metabolism > biosynthesis > ADP-glucose pyrophosphorylase (2); Carbohydrate metabolism > starch metabolism > biosynthesis > starch synthase activities (13); Carbohydrate metabolism > starch metabolism > biosynthesis > starch branching enzyme (2)

Carbohydrate metabolism > starch metabolism > biosynthesis > ADP-glucose pyrophosphorylase (2):
CBR_g37593 CBR_g21791

Carbohydrate metabolism > starch metabolism > biosynthesis > starch synthase activities (13):
CBR_g23365, CBR_g50265, CBR_g50668, CBR_g50672, CBR_g50673, CBR_g50674, CBR_g50677, CBR_g50679, CBR_g50684, CBR_g53508, CBR_g54339, CBR_g84048, CBR_g950

Carbohydrate metabolism > starch metabolism > biosynthesis > starch branching enzyme (2):
CBR_g3299, CBR_g40633
